# Vesicle trafficking > autophagosome formation > expansion > ATG8-binding cargo receptor activities > AIM-type ubiquitin-interacting motif > cargo receptor protein *(ATI3)

Organism: Solanum tuberosum
Source: MapMan bin assignment (Mercator4 v7, UniTato)

Genes assigned to this bin (4):
Soltu.DM.12G028420 Soltu.DM.07G023800 Soltu.DM.07G020610 Soltu.DM.02G016170

Identifier: 22.9.3.1.1.3
Parent bin: Vesicle trafficking > autophagosome formation > expansion > ATG8-binding cargo receptor activities > AIM-type ubiquitin-interacting motif
